Organism: Ceratophyllum demersum
Source: MapMan bin assignment (PLAZA 5.0)

Genes assigned to this bin (1):
- CDE04G1072

MapMan bin: Cell cycle organisation > DNA replication > elongation > DNA polymerase alpha complex > catalytic component POLA1
Identifier: 13.2.3.1.1
Parent bin: Cell cycle organisation > DNA replication > elongation > DNA polymerase alpha complex
